Pathway: Biosynthesis of various plant secondary metabolites - Thiolapillus brandeum
KEGG pathway tbn00999
Organism: Thiolapillus brandeum (Prokaryotes > Bacteria > other Gammaproteobacteria > Thiolapillus)
Projected from a reference pathway through KEGG orthologs, so not all of it need apply to this organism.
Class: Metabolism > Biosynthesis of other secondary metabolites

Reactions
* L-Methionine => S-Adenosyl-L-methionine. Orthophosphate + Diphosphate + S-Adenosyl-L-methionine <=> ATP + L-Methionine + H2O (R00177, EC 2.5.1.6). Catalysed by S-adenosylmethionine synthetase: TBH_C2581.
* 3-Dehydroshikimate => 3,5-Dehydroshikimate. 3-Dehydroshikimate + NADP+ <=> 3,5-Dehydroshikimate + NADPH + H+ (R12885, EC 1.1.1.25). Catalysed by shikimate dehydrogenase: TBH_C2501.
